Ribosome 50S subunit in Haloterrigena turkmenica DSM 5511

Genome GCF_000025325.1 (Euryarchaeota); 18 of 33 orthologous groups present.

- RplA, Ribosomal protein L1 (COG0081): HTUR_RS07440 (WP_012942703.1, 210 aa)
- RplB, Ribosomal protein L2 (COG0090): HTUR_RS10955 (WP_012943390.1, 240 aa)
- RplC, Ribosomal protein L3 (COG0087): HTUR_RS10940 (WP_012943387.1, 339 aa)
- RplD, Ribosomal protein L4 (COG0088): HTUR_RS10945 (WP_012943388.1, 250 aa)
- RplE, Ribosomal protein L5 (COG0094): HTUR_RS11005 (WP_012943397.1, 179 aa)
- RplF, Ribosomal protein L6P/L9E (COG0097): HTUR_RS11020 (WP_012943399.1, 177 aa)
- RplJ, Ribosomal protein L10 (COG0244): HTUR_RS07445 (WP_012942704.1, 348 aa)
- RplK, Ribosomal protein L11 (COG0080): HTUR_RS07425 (WP_012942700.1, 162 aa)
- RplM, Ribosomal protein L13 (COG0102): HTUR_RS12590 (WP_012943703.1, 149 aa)
- RplN, Ribosomal protein L14 (COG0093): HTUR_RS10990 (WP_008894885.1, 132 aa)
- RplO, Ribosomal protein L15 (COG0200): HTUR_RS11050 (WP_012943405.1, 166 aa)
- RplP, Ribosomal protein L16/L10AE (COG0197): HTUR_RS01405 (WP_012941514.1, 176 aa)
- RplR, Ribosomal protein L18 (COG0256): HTUR_RS11035 (WP_012943402.1, 182 aa)
- RplV, Ribosomal protein L22 (COG0091): HTUR_RS10965 (WP_008894890.1, 159 aa)
- RplW, Ribosomal protein L23 (COG0089): HTUR_RS10950 (WP_012943389.1, 84 aa)
- RplX, Ribosomal protein L24 (COG0198): HTUR_RS10995 (WP_012943395.1, 118 aa)
- RpmC, Ribosomal protein L29 (COG0255): HTUR_RS10975 (WP_012943392.1, 74 aa)
- RpmD, Ribosomal protein L30/L7E (COG1841): HTUR_RS11045 (WP_012943404.1, 155 aa)
Not found in this genome: RplI (COG0359), RplL (COG0222), RplQ (COG0203), RplS (COG0335), RplT (COG0292), RplU (COG0261), RplY (COG1825), RpmA (COG0211), RpmB (COG0227), RpmE (COG0254), RpmF (COG0333), RpmG (COG0267), RpmH (COG0230), RpmI (COG0291), RpmJ (COG0257)
